# Sphingolipid metabolism - Oryx dammah (scimitar-horned oryx)
KEGG pathway oda00600
Organism: Oryx dammah (scimitar-horned oryx) (Eukaryotes > Animals > Mammals > Artiodactyla)
Derived from the reference map by orthology, which does not show that the pathway is active here.
Class: Metabolism > Lipid metabolism

Sphingosine biosynthesis (module M00099, complete in this genome):
1. Palmitoyl-CoA => 3-Dehydrosphinganine. Palmitoyl-CoA + L-Serine <=> 3-Dehydrosphinganine + CoA + CO2 (R01281, EC 2.3.1.50). Catalysed by serine palmitoyltransferase: SPTLC2 (120852663), SPTLC1 (120867576), SPTLC3 (120869169).
2. 3-Dehydrosphinganine => Sphinganine. Sphinganine + NADP+ <=> 3-Dehydrosphinganine + NADPH + H+ (R02978, EC 1.1.1.102). Catalysed by 3-dehydrosphinganine reductase: KDSR (120880804).
3. Sphinganine => Dihydroceramide. Acyl-CoA + Sphinganine <=> CoA + Dihydroceramide (R06517, EC 2.3.1.291, 2.3.1.297, 2.3.1.298, 2.3.1.299). Catalysed by sphingoid base N-stearoyltransferase: CERS1 (120864284); sphingoid base N-palmitoyltransferase: CERS6 (120854885), CERS5 (120858190); very-long-chain ceramide synthase: CERS2 (120855907), CERS4 (120863889); very-long-chain ceramide synthase / ultra-long-chain ceramide synthase: CERS3 (120875266).
4. Dihydroceramide => N-Acylsphingosine. Dihydroceramide + 2 Ferrocytochrome b5 + Oxygen + 2 H+ <=> N-Acylsphingosine + 2 Ferricytochrome b5 + 2 H2O (R06519, EC 1.14.19.17). Catalysed by sphingolipid 4-desaturase/C4-monooxygenase: DEGS2 (120875202), DEGS1 (120880367).
5. N-Acylsphingosine => Sphingosine. N-Acylsphingosine + H2O <=> Fatty acid + Sphingosine (R01494, EC 3.5.1.23). Catalysed by alkaline ceramidase: ACER2 (120862354), ACER1 (120864879); acid ceramidase: ASAH1 (120865766); neutral ceramidase: ASAH2 (120873777).

Lactosylceramide biosynthesis (module M00066, complete in this genome):
1. N-Acylsphingosine => Glucosylceramide. UDP-glucose + N-Acylsphingosine <=> UDP + Glucosylceramide (R01497, EC 2.4.1.80). Catalysed by ceramide glucosyltransferase: UGCG (120863296).
2. Glucosylceramide => Lactosylceramide. Glucosylceramide + UDP-alpha-D-galactose <=> Lactosylceramide + UDP (R03354, EC 2.4.1.274). Catalysed by beta-1,4-galactosyltransferase 6: B4GALT6 (120881176); beta-1,4-galactosyltransferase 5: B4GALT5 (120869086).

Sphingosine degradation (module M00100, complete in this genome):
1. Sphingosine => Sphingosine 1-phosphate. Sphingosine + ATP <=> Sphingosine 1-phosphate + ADP (R01926, EC 2.7.1.91). Catalysed by sphingosine kinase: SPHK1 (120866745), SPHK2 (120872180).
2. Sphingosine 1-phosphate => Ethanolamine phosphate. Sphingosine 1-phosphate <=> Ethanolamine phosphate + Hexadecenal (R06516, EC 4.1.2.27). Catalysed by sphinganine-1-phosphate aldolase: SGPL1 (120865334).

Sulfoglycolipids biosynthesis, ceramide/1-alkyl-2-acylglycerol => sulfatide/seminolipid (module M00067, complete in this genome):
1. N-Acylsphingosine => Galactosylceramide. UDP-alpha-D-galactose + N-Acylsphingosine <=> UDP + Galactosylceramide (R01500, EC 2.4.1.47). Catalysed by ceramide galactosyltransferase: UGT8 (120861700).
2. Galactosylceramide => Sulfatide. 3'-Phosphoadenylyl sulfate + Galactosylceramide <=> Adenosine 3',5'-bisphosphate + Sulfatide (R04017, EC 2.8.2.11). Catalysed by galactosylceramide sulfotransferase: GAL3ST1 (120871247).
3. New starting compound: 1-Alkyl-2-acylglycerol => Galactosyl-1-alkyl-2-acylglycerol. 1-Alkyl-2-acylglycerol + UDP-alpha-D-galactose <=> Galactosyl-1-alkyl-2-acylglycerol + UDP (R10804, EC 2.4.1.47). Catalysed by ceramide galactosyltransferase: UGT8.
4. Galactosyl-1-alkyl-2-acylglycerol => Seminolipid. 3'-Phosphoadenylyl sulfate + Galactosyl-1-alkyl-2-acylglycerol <=> Adenosine 3',5'-bisphosphate + Seminolipid (R10805, EC 2.8.2.11). Catalysed by galactosylceramide sulfotransferase: GAL3ST1.

Further reactions:
  Dihydroceramide => Sphinganine. Dihydroceramide + H2O <=> Fatty acid + Sphinganine (R06518, EC 3.5.1.23). Catalysed by dihydroceramidase: ACER3 (120876813); acid ceramidase: ASAH1; neutral ceramidase: ASAH2.
  Sphinganine => Sphinganine 1-phosphate. ATP + Sphinganine <=> ADP + Sphinganine 1-phosphate (R02976, EC 2.7.1.91). Catalysed by sphingosine kinase: SPHK1, SPHK2.
  Sphinganine 1-phosphate => Ethanolamine phosphate. Sphinganine 1-phosphate <=> Ethanolamine phosphate + Hexadecanal (R02464, EC 4.1.2.27). Catalysed by sphinganine-1-phosphate aldolase: SGPL1.
  Sphinganine 1-phosphate => Sphinganine. Sphinganine 1-phosphate + H2O <=> Sphinganine + Orthophosphate (R06520, EC 3.1.3.4). Catalysed by phospholipid phosphatase: PLPP3 (120856089), PLPP2 (120863745), PLPP1 (120879519); sphingosine-1-phosphate phosphatase 1: SGPP1 (120852820); sphingosine-1-phosphate phosphotase 2: SGPP2 (120854472).
  Phytoceramide => Phytosphingosine. Phytoceramide + H2O <=> Fatty acid + Phytosphingosine (R06528, EC 3.5.1.23). Catalysed by acid ceramidase: ASAH1; neutral ceramidase: ASAH2.
  N-Acylsphingosine => Ceramide 1-phosphate. ATP + N-Acylsphingosine <=> ADP + Ceramide 1-phosphate (R01495, EC 2.7.1.138). Catalysed by ceramide kinase: CERK (120858461).
  Ceramide 1-phosphate => N-Acylsphingosine. Ceramide 1-phosphate + H2O <=> N-Acylsphingosine + Orthophosphate (R06522, EC 3.1.3.4). Catalysed by phospholipid phosphatase: PLPP3, PLPP2, PLPP1; sphingosine-1-phosphate phosphatase 1: SGPP1; sphingosine-1-phosphate phosphotase 2: SGPP2.
  Galactosylceramide => N-Acylsphingosine. Galactosylceramide + H2O <=> D-Galactose + N-Acylsphingosine (R03617, EC 3.2.1.46). Catalysed by galactosylceramidase: GALC (120853561).
  Sphingomyelin => N-Acylsphingosine. Sphingomyelin + H2O <=> N-Acylsphingosine + Choline phosphate (R02541, EC 3.1.4.12). Catalysed by sphingomyelin phosphodiesterase: SMPD1 (120876551); sphingomyelin phosphodiesterase 2: SMPD2 (120862518); sphingomyelin phosphodiesterase 3: SMPD3 (120872712); sphingomyelin phosphodiesterase 4: SMPD4 (120871343); ectonucleotide pyrophosphatase/phosphodiesterase family member 7: ENPP7 (120866545), 120882420.
  N-Acylsphingosine <=> Sphingomyelin. N-Acylsphingosine + Phosphatidylcholine <=> Sphingomyelin + 1,2-Diacyl-sn-glycerol (R08969, EC 2.7.8.27). Catalysed by sphingomyelin synthase / ceramide phosphoethanolamine synthase / phosphatidylethanolamine phospholipase C: SGMS2 (120861745), SGMS1 (120873778).
  N-Acylsphingosine => Ceramide phosphoethanolamine. Phosphatidylethanolamine + N-Acylsphingosine <=> Ceramide phosphoethanolamine + 1,2-Diacyl-sn-glycerol (R13541, EC 2.7.8.48). Catalysed by sphingomyelin synthase / ceramide phosphoethanolamine synthase / phosphatidylethanolamine phospholipase C: SGMS2, SGMS1; ceramide phosphoethanolamine synthase / phosphatidylethanolamine phospholipase C: SAMD8 (120865268).
  Digalactosylceramide => Galactosylceramide. Digalactosylceramide + H2O <=> Galactosylceramide + D-Galactose (R04019, EC 3.2.1.22). Catalysed by alpha-galactosidase: GLA (120881310).
  Sulfatide => Galactosylceramide. Sulfatide + H2O <=> Galactosylceramide + Sulfate (R04856, EC 3.1.6.8). Catalysed by arylsulfatase A: ARSA (120857789).
  Digalactosylceramide => Digalactosylceramide sulfate. 3'-Phosphoadenylyl sulfate + Digalactosylceramide <=> Adenosine 3',5'-bisphosphate + Digalactosylceramide sulfate (R05105, EC 2.8.2.11). Catalysed by galactosylceramide sulfotransferase: GAL3ST1.
  Sphingosine => N-Acylsphingosine. Acyl-CoA + Sphingosine <=> CoA + N-Acylsphingosine (R01496, EC 2.3.1.291, 2.3.1.297, 2.3.1.298, 2.3.1.299). Catalysed by sphingoid base N-stearoyltransferase: CERS1; sphingoid base N-palmitoyltransferase: CERS6, CERS5; very-long-chain ceramide synthase: CERS2, CERS4; very-long-chain ceramide synthase / ultra-long-chain ceramide synthase: CERS3.
  Sphingosine => Psychosine. UDP-alpha-D-galactose + Sphingosine <=> UDP + Psychosine (R01928, EC 2.4.1.47). Catalysed by ceramide galactosyltransferase: UGT8.
  Psychosine => Sphingosine. Psychosine + H2O <=> D-Galactose + Sphingosine (R13179, EC 3.2.1.46). Catalysed by galactosylceramidase: GALC.
  Glucosylceramide => N-Acylsphingosine. Glucosylceramide + H2O <=> D-Glucose + N-Acylsphingosine (R01498, EC 3.2.1.45). Catalysed by glucosylceramidase: GBA1 (120855733); non-lysosomal glucosylceramidase: GBA2 (120880209).
  Lactosylceramide => Glucosylceramide. Lactosylceramide + H2O <=> Glucosylceramide + D-Galactose (R03355, EC 3.2.1.23). Catalysed by beta-galactosidase: 120867861.
  Lactosylceramide => Lactosylceramide sulfate. 3'-Phosphoadenylyl sulfate + Lactosylceramide <=> Adenosine 3',5'-bisphosphate + Lactosylceramide sulfate (R12960, EC 2.8.2.11). Catalysed by galactosylceramide sulfotransferase: GAL3ST1.
  Lactosylceramide sulfate => Lactosylceramide. Lactosylceramide sulfate + H2O <=> Lactosylceramide + Sulfate (R12961, EC 3.1.6.8). Catalysed by arylsulfatase A: ARSA.
  Lactosylceramide sulfate => Gangliotriaosylceramide-II3 sulfate. UDP-N-acetyl-D-galactosamine + Lactosylceramide sulfate <=> UDP + Gangliotriaosylceramide-II3 sulfate (R12962, EC 2.4.1.92). Catalysed by (N-Acetylneuraminyl)-galactosylglucosylceramide N-acetylgalactosaminyltransferase: B4GALNT1 (120857502).
  Gangliotriaosylceramide-II3 sulfate => Lactosylceramide sulfate. Gangliotriaosylceramide-II3 sulfate + H2O <=> Lactosylceramide sulfate + N-Acetyl-D-galactosamine (R12963, EC 3.2.1.52). Catalysed by hexosaminidase: HEXA (120853507), 120860852, HEXB (120879649).
  Sphingosine 1-phosphate => Sphingosine. Sphingosine 1-phosphate + H2O <=> Sphingosine + Orthophosphate (R06521, EC 3.1.3.4). Catalysed by phospholipid phosphatase: PLPP3, PLPP2, PLPP1; sphingosine-1-phosphate phosphatase 1: SGPP1; sphingosine-1-phosphate phosphotase 2: SGPP2.
  GM4 => Galactosylceramide. Galactosylceramide + N-Acetylneuraminate <=> GM4 + H2O (R04018, EC 3.2.1.18). Catalysed by sialidase-1: NEU1 (120870568); sialidase-2/3/4: NEU4 (120855389), NEU2 (120856463), NEU3 (120876767).
  Globoside => alpha-D-Galactosyl-(1->4)-beta-D-galactosyl-(1->4)-beta-D-glucosyl-(1<->1)-ceramide. alpha-D-Galactosyl-(1->4)-beta-D-galactosyl-(1->4)-beta-D-glucosyl-(1<->1)-ceramide + N-Acetyl-D-galactosamine <=> Globoside + H2O (R04184, EC 3.2.1.52). Catalysed by hexosaminidase: HEXA, 120860852, HEXB.
  alpha-D-Galactosyl-(1->4)-beta-D-galactosyl-(1->4)-beta-D-glucosyl-(1<->1)-ceramide => Lactosylceramide. alpha-D-Galactosyl-(1->4)-beta-D-galactosyl-(1->4)-beta-D-glucosyl-(1<->1)-ceramide + H2O <=> D-Galactose + Lactosylceramide (R03618, EC 3.2.1.22). Catalysed by alpha-galactosidase: GLA.
  D-Galactosyl-N-acetyl-D-galactosaminyl-(N-acetylneuraminyl)-D-galactosyl-D-glucosylceramide => N-Acetyl-D-galactosaminyl-(N-acetylneuraminyl)-D-galactosyl-D-glucosylceramide. D-Galactosyl-N-acetyl-D-galactosaminyl-(N-acetylneuraminyl)-D-galactosyl-D-glucosylceramide + H2O <=> N-Acetyl-D-galactosaminyl-(N-acetylneuraminyl)-D-galactosyl-D-glucosylceramide + D-Galactose (R04633, EC 3.2.1.23). Catalysed by beta-galactosidase: 120867861.
  N-Acetyl-D-galactosaminyl-(N-acetylneuraminyl)-D-galactosyl-D-glucosylceramide => GM3. N-Acetyl-D-galactosaminyl-(N-acetylneuraminyl)-D-galactosyl-D-glucosylceramide + H2O <=> GM3 + N-Acetyl-D-galactosamine (R04586, EC 3.2.1.52). Catalysed by hexosaminidase: HEXA, 120860852, HEXB.
  GM3 => Lactosylceramide. Lactosylceramide + N-Acetylneuraminate <=> GM3 + H2O (R03491, EC 3.2.1.18). Catalysed by sialidase-1: NEU1; sialidase-2/3/4: NEU4, NEU2, NEU3.
  GA1 => GA2. GA1 + H2O <=> GA2 + D-Galactose (R05112, EC 3.2.1.23). Catalysed by beta-galactosidase: 120867861.
  GA2 => Lactosylceramide. GA2 + H2O <=> Lactosylceramide + N-Acetyl-D-galactosamine (R03492, EC 3.2.1.52). Catalysed by hexosaminidase: HEXA, 120860852, HEXB.
  D-Glucosylsphingosine => Sphingosine. D-Glucosylsphingosine + H2O <=> D-Glucose + Sphingosine (R13178, EC 3.2.1.45). Catalysed by glucosylceramidase: GBA1; non-lysosomal glucosylceramidase: GBA2.

Other genes on the map:
  PSAPL1 (120861795): proactivator polypeptide-like 1 [K12382]
  PSAP (120865328): prosaposin isoform X1 [K12382]
  GM2A (120863392): ganglioside GM2 activator [K12383]

Modules complete in this genome:
  Lactosylceramide biosynthesis (M00066)
  Sphingosine biosynthesis (M00099)
  Sphingosine degradation (M00100)
  Sulfoglycolipids biosynthesis, ceramide/1-alkyl-2-acylglycerol => sulfatide/seminolipid (M00067)
  Ceramide biosynthesis (M00094)
